Cysteine Metabolism in Aneurinibacillus migulanus DSM 2895
Subsystem of EMBL GEMs Aneurinibacillus migulanus DSM 2895, a genome-scale metabolic model of Aneurinibacillus migulanus DSM 2895. It holds 13 reactions and 19 genes.
The model file names no subsystems; reactions are grouped by the subsystem or pathway that their identifiers have in BiGG, VMH, KEGG or MetaCyc, so a group may be only a fragment of its pathway.

reaction | equation | compartment | EC | gene rule | PMID
AMPTASECG: Alanyl aminopeptidase (cys-gly) | Cys-Gly + H2O -> L-Cysteine + Glycine | cytosol | 3.4.13.18 | AF333_RS05185 or AF333_RS25360 | -
AHSERL4: Cysteine synthase  Thiosulfate | O-Acetyl-L-serine + Reduced thioredoxin + Thiosulfate <-> Acetate + L-Cysteine + H+ + Sulfite + Oxidized thioredoxin | cytosol | 2.5.1.47, 2.5.1.49, 4.2.99.8 | WP_043063541.1 | -
CYSDS: Cysteine Desulfhydrase | L-Cysteine + H2O -> Hydrogen sulfide + Ammonium + Pyruvate | cytosol | 4.4.1.8 | AF333_RS01215 or AF333_RS22605 | -
CYSS: Cysteine synthase | O-Acetyl-L-serine + Hydrogen sulfide -> Acetate + L-Cysteine + H+ | cytosol | 2.5.1.65 | AF333_RS07585 or cysK or AF333_RS28450 | -
CYSDSF: Cysteine desulfurase | L-Cysteine -> L-Alanine + Sulfur | cytosol | - | AF333_RS25360 | -
CYSTA: Cysteine transaminase | 2-Oxoglutarate + L-Cysteine <-> L-Glutamate + Mercaptopyruvate | cytosol | 2.6.1.3 | AF333_RS04355 | -
CYSS_2: Cysteine synthase | O-Acetyl-L-serine + Hydrogen sulfide -> Acetate + L-Cysteine | cytosol | 2.5.1.47, 2.5.1.65 | WP_043063541.1 | -
SADT2: Sulfate adenyltransferase | ATP + GTP + H2O + Sulfate -> Adenosine 5'-phosphosulfate + GDP + Phosphate + Diphosphate | cytosol | 2.7.7.4 | tuf | -
ADSK: Adenylyl-sulfate kinase | Adenosine 5'-phosphosulfate + ATP -> ADP + H+ + 3'-Phosphoadenylyl sulfate | cytosol | 2.7.1.25 | cysC or cysC or AF333_RS02560 or cysC | -
PAPSR: Phosphoadenylyl-sulfate reductase (thioredoxin) | 3'-Phosphoadenylyl sulfate + Reduced thioredoxin -> 2 H+ + Adenosine 3',5'-bisphosphate + Sulfite + Oxidized thioredoxin | cytosol | 1.8.4.8 | AF333_RS30760 or trxA | -
BPNT: 3',5'-bisphosphate nucleotidase | H2O + Adenosine 3',5'-bisphosphate -> AMP + Phosphate | cytosol | 3.1.3.7 | surE | -
SERAT: Serine O-acetyltransferase | Acetyl-CoA + L-Serine <-> O-Acetyl-L-serine + CoA | cytosol | 2.3.1.30 | WP_043063769.1 or WP_052812295.1 or WP_080787844.1 | -
SLCYSS: O-acetyl-L-serine sulfhydrylase | O-Acetyl-L-serine + Thiosulfate -> Acetate + S-Sulfo-L-cysteine | cytosol | 2.5.1.47 | WP_043063541.1 or fliI | -

Genes: cysC, AF333_RS02560, WP_043063541.1, AF333_RS05185, AF333_RS25360, surE, AF333_RS01215, AF333_RS22605, AF333_RS07585, cysK, AF333_RS28450, AF333_RS04355, AF333_RS30760, trxA, tuf, WP_043063769.1, WP_052812295.1, WP_080787844.1, fliI